Organism: Oryzomonas rubra. Proteins placed by automatic annotation (unreviewed entries).

Sub-pathway: 5-phospho-alpha-D-ribose 1-diphosphate from D-ribose 5-phosphate (route I)
Step 1 of 1: ribose-phosphate diphosphokinase (EC 2.7.6.1). Genes: prs (ET418_02675, A0A5A9XQN3)
  D-ribose 5-phosphate + ATP = 5-phospho-alpha-D-ribose 1-diphosphate + AMP + H(+) [RHEA:15609]

Pathway: 5-phospho-alpha-D-ribose 1-diphosphate biosynthesis (metabolic intermediate biosynthesis) in Oryzomonas rubra.
